Cell cycle organisation > DNA replication > preinitiation > MCM replicative DNA helicase complex > associated component BICE1
Elaeis guineensis, MapMan bin assignment (PLAZA 5.0)

Identifier: 13.2.1.2.8
Parent bin: Cell cycle organisation > DNA replication > preinitiation > MCM replicative DNA helicase complex

Genes assigned to this bin (2):
- p5.00_sc00063_p0083
- p5.00_sc00010_p0205
